# Coenzyme metabolism > pyridoxalphosphate biosynthesis

Organism: Marchantia polymorpha
Source: MapMan bin assignment (PLAZA 5.0)

Coenzyme metabolism > pyridoxalphosphate biosynthesis > pyridoxal 5'-phosphate synthase complex (2):
Mapoly0081s0077, Mapoly0040s0124

Coenzyme metabolism > pyridoxalphosphate biosynthesis > salvage biosynthetic pathway (1):
Mapoly0043s0025

Identifier: 7.7
Parent bin: Coenzyme metabolism
Child terms with annotated genes: Coenzyme metabolism > pyridoxalphosphate biosynthesis > pyridoxal 5'-phosphate synthase complex (2); Coenzyme metabolism > pyridoxalphosphate biosynthesis > salvage biosynthetic pathway (1)
